Adenosylcobalamin biosynthesis in Methylobacterium phyllostachyos

Class: Cofactor biosynthesis. Proteins placed by automatic annotation (unreviewed entries).

Sub-pathway: cob(II)yrinate a,c-diamide from precorrin-2 (aerobic route)
Step 9 of 10: hydrogenobyrinic acid a,c-diamide synthase (glutamine-hydrolyzing) (EC 6.3.5.9). Genes: cobB (SAMN05216360_10475, A0A1G9WQ39)
  hydrogenobyrinate + 2 L-glutamine + 2 ATP + 2 H2O = hydrogenobyrinate a,c-diamide + 2 L-glutamate + 2 ADP + 2 phosphate + 2 H(+) [RHEA:12544]

Sub-pathway: adenosylcobalamin from cob(II)yrinate a,c-diamide
Step 2 of 7: corrinoid adenosyltransferase (EC 2.5.1.17). Genes: SAMN05216360_10698 (A0A1G9Z3Q3)
  2 cob(II)yrinate a,c diamide + reduced [electron-transfer flavoprotein] + 2 ATP = 2 adenosylcob(III)yrinate a,c-diamide + 2 triphosphate + oxidized [electron-transfer flavoprotein] + 3 H(+) [RHEA:11528]
  2 cob(II)alamin + reduced [electron-transfer flavoprotein] + 2 ATP = 2 adenosylcob(III)alamin + 2 triphosphate + oxidized [electron-transfer flavoprotein] + 3 H(+) [RHEA:28671]
Step 2 of 7: corrinoid adenosyltransferase (EC 2.5.1.17). Genes: SAMN05216360_11619 (A0A1H0HI09)
  2 cob(II)alamin + reduced [electron-transfer flavoprotein] + 2 ATP = 2 adenosylcob(III)alamin + 2 triphosphate + oxidized [electron-transfer flavoprotein] + 3 H(+) [RHEA:28671]
  2 cob(II)yrinate a,c diamide + reduced [electron-transfer flavoprotein] + 2 ATP = 2 adenosylcob(III)yrinate a,c-diamide + 2 triphosphate + oxidized [electron-transfer flavoprotein] + 3 H(+) [RHEA:11528]
Step 5 of 7: adenosylcobinamide-phosphate guanylyltransferase (EC 2.7.7.62); adenosylcobinamide kinase (EC 2.7.1.156). Genes: SAMN05216360_11618 (A0A1H0HH21)
  adenosylcob(III)inamide phosphate + GTP + H(+) = adenosylcob(III)inamide-GDP + diphosphate [RHEA:22712]
  adenosylcob(III)inamide + ATP = adenosylcob(III)inamide phosphate + ADP + H(+) [RHEA:15769]
  adenosylcob(III)inamide + GTP = adenosylcob(III)inamide phosphate + GDP + H(+) [RHEA:15765]
Step 7 of 7: adenosylcobinamide-GDP ribazoletransferase (EC 2.7.8.26). Genes: cobS (SAMN05216360_105109, A0A1G9Y0S8)
  alpha-ribazole 5'-phosphate + adenosylcob(III)inamide-GDP = adenosylcob(III)alamin 5'-phosphate + GMP + H(+) [RHEA:23560]
  alpha-ribazole + adenosylcob(III)inamide-GDP = adenosylcob(III)alamin + GMP + H(+) [RHEA:16049]

Not placed at a step:
Member: threonine-phosphate decarboxylase (EC 4.1.1.81). Genes: SAMN05216360_11625 (A0A1H0HHK7)
  O-phospho-L-threonine + H(+) = (R)-1-aminopropan-2-yl phosphate + CO2 [RHEA:11492]
Other members. Genes: SAMN05216360_10468 (A0A1G9WP20), SAMN05216360_10472 (A0A1G9WPB3), SAMN05216360_10474 (A0A1G9WPM6), SAMN05216360_10469 (A0A1G9WQ04), SAMN05216360_10470 (A0A1G9WQ37), SAMN05216360_10471 (A0A1G9WQE5), cobQ (SAMN05216360_11620, A0A1H0HHE7), cobD (SAMN05216360_11624, A0A1H0HHG9)
